One subsystem of EMBL GEMs Thioflexothrix psekupsii D3, a genome-scale metabolic model of Thioflexothrix psekupsii D3: 35 reactions and 33 genes.
The model file names no subsystems; reactions are grouped by the subsystem or pathway that their identifiers have in BiGG, VMH, KEGG or MetaCyc, so a group may be only a fragment of its pathway.

1. 3  AMP transport inout via proton symport
   3'-AMP [extracellular space] + H+ [extracellular space] <=> H+ [cytosol] + 3'-AMP [cytosol]

2. 3  CMP transport in via proton symport
   3'-cmp [extracellular space] + H+ [extracellular space] <=> H+ [cytosol] + 3'-cmp [cytosol]

3. 6 Phospho D gluconate transport inout via proton symport
   H+ [extracellular space] + 6-Phospho-D-gluconate [extracellular space] <=> 6-Phospho-D-gluconate [cytosol] + H+ [cytosol]

4. Beta Alanine transport in via proton symport
   Beta-Alanine [extracellular space] + H+ [extracellular space] => Beta-Alanine [cytosol] + H+ [cytosol]

5. Calcium efflux  via ABC system, EC 3.6.3, 3.6.3.8
   ATP [cytosol] + Calcium [cytosol] + H2O [cytosol] => ADP [cytosol] + H+ [cytosol] + Phosphate [cytosol] + Calcium [extracellular space]
   Genes: WP_086488906.1

6. Cadmium transport out via ABC system, EC 3.6.3.46
   ATP [cytosol] + Cadmium [cytosol] + H2O [cytosol] => ADP [cytosol] + H+ [cytosol] + Phosphate [cytosol] + Cadmium [extracellular space]
   Genes: WP_086487464.1 or WP_086488966.1

7. Cadminum transport out via antiport
   Cadmium [cytosol] + H+ [extracellular space] + Potassium [extracellular space] => H+ [cytosol] + Potassium [cytosol] + Cadmium [extracellular space]
   Genes: WP_086487114.1

8. Citrate transport in via Ni complex
   Citrate [extracellular space] + H+ [extracellular space] + Nickel [extracellular space] => Citrate [cytosol] + H+ [cytosol] + Nickel [cytosol]

9. COAt
   Coenzyme A [extracellular space] <=> Coenzyme A [cytosol]

10. Copper export via ATPase, EC 3.6.3.4
   ATP [cytosol] + Cu2+ [cytosol] + H2O [cytosol] => ADP [cytosol] + H+ [cytosol] + Phosphate [cytosol] + Cu2+ [extracellular space]
   Genes: WP_086486701.1 or WP_086489589.1

11. Cys Gly transport in via symport
   Cys-Gly [extracellular space] + H+ [extracellular space] => Cys-Gly [cytosol] + H+ [cytosol]

12. Dodecanoate transport via proton symport
   Dodecanoate (n-C12:0) [periplasm] + H+ [periplasm] => Dodecanoate (n-C12:0) [cytosol] + H+ [cytosol]

13. Iron (II) transport via ABC system
   ATP [cytosol] + H2O [cytosol] + Fe2+ [extracellular space] => ADP [cytosol] + Fe2+ [cytosol] + H+ [cytosol] + Phosphate [cytosol]
   Genes: WP_086487461.1 or WP_086487472.1

14. D-fructose transport via PEP:Pyr PTS
   Phosphoenolpyruvate [cytosol] + D-Fructose [extracellular space] => D-Fructose 1-phosphate [cytosol] + Pyruvate [cytosol]
   Genes: WP_086489361.1 or (WP_086488009.1 and WP_086488010.1 and WP_086489361.1)

15. Glycogen transport in
   Glycogen [extracellular space] => Glycogen [cytosol]

16. Hexadecanoate transport via proton symport
   H+ [periplasm] + Hexadecanoate (n-C16:0) [periplasm] => H+ [cytosol] + Hexadecanoate (n-C16:0) [cytosol]
   Genes: WP_086487623.1

17. Ydroxyphenylacetate transport in via proton symporter
   H+ [extracellular space] + 4-Hydroxyphenylacetate [extracellular space] <=> H+ [cytosol] + 4-Hydroxyphenylacetate [cytosol]

18. Indoleacetaldehyde transport  extracellular
   Indole 3 acetaldehyde [cytosol] <=> Indole 3 acetaldehyde [extracellular space]

19. Maltose transport via ABC system, EC 3.6.3.19
   ATP [cytosol] + H2O [cytosol] + Maltose [extracellular space] => ADP [cytosol] + H+ [cytosol] + Maltose [cytosol] + Phosphate [cytosol]

20. MAN1P transport inout via proton symport
   H+ [extracellular space] + D-Mannose 1-phosphate [extracellular space] <=> H+ [cytosol] + D-Mannose 1-phosphate [cytosol]

21. Magnesium transport in/out via permease (no H+)
   Magnesium [extracellular space] => Magnesium [cytosol]
   Genes: WP_086489502.1

22. Manganese transport in via proton symport
   H+ [extracellular space] + Mn2+ [extracellular space] => H+ [cytosol] + Mn2+ [cytosol]

23. NADH: quinone oxidoreductas, NQR-type
   4 H+ [cytosol] + Sodium [cytosol] + Nicotinamide adenine dinucleotide - reduced [cytosol] + Ubiquinone-8 [cytosol] => Nicotinamide adenine dinucleotide [cytosol] + Ubiquinol-8 [cytosol] + 3 H+ [periplasm] + Sodium [periplasm]
   Genes: WP_086488157.1 and WP_086488158.1 and WP_086488159.1 and WP_086488160.1 and WP_086488161.1 and WP_086488433.1

24. Sodium proton antiporter (H:NA is 2)
   Sodium [cytosol] + 2 H+ [extracellular space] => 2 H+ [cytosol] + Sodium [extracellular space]
   Genes: WP_086487087.1

25. Ammonia ireversible transport (periplasm)
   H+ [periplasm] + Ammonium [periplasm] => H+ [cytosol] + Ammonium [cytosol]
   Genes: WP_086488714.1

26. O-antigen unit (O5) translocase
   H+ [periplasm] + Undecaprenyl diphosphate galactose-rhamnose-mannose-abequose-acetyl [cytosol] => H+ [cytosol] + Undecaprenyl diphosphate galactose-rhamnose-mannose-abequose-acetyl [periplasm]

27. O-antigen unit (O5) translocase
   Undecaprenyl diphosphate galactose-rhamnose-mannose-abequose-acetyl [periplasm] => Undecaprenyl diphosphate galactose-rhamnose-mannose-abequose-acetyl [extracellular space]

28. Octadecanoate transport via proton symport
   H+ [periplasm] + Octadecanoate (n-C18:0) [periplasm] => H+ [cytosol] + Octadecanoate (n-C18:0) [cytosol]
   Genes: WP_086488929.1

29. Octadecenoate transport via proton symport
   H+ [periplasm] + Octadecenoate (n-C18:1) [periplasm] => H+ [cytosol] + Octadecenoate (n-C18:1) [cytosol]
   Genes: WP_086488929.1

30. Phosphate transport in/out via three Na+ symporter
   3 Sodium [extracellular space] + Phosphate [extracellular space] => 3 Sodium [cytosol] + Phosphate [cytosol]
   Genes: WP_086488453.1

31. Putrescine transport via ABC system, EC 3.6.3.31
   ATP [cytosol] + H2O [cytosol] + Putrescine [extracellular space] => ADP [cytosol] + H+ [cytosol] + Phosphate [cytosol] + Putrescine [cytosol]
   Genes: WP_086487789.1 and WP_086487793.1 and WP_086487794.1 and WP_086487795.1

32. Ferredoxin:NAD oxidoreductase ( 2 protons traslocation)
   3 H+ [cytosol] + Nicotinamide adenine dinucleotide [cytosol] + Ferredoxin (reduced form 4:2) [cytosol] => Nicotinamide adenine dinucleotide - reduced [cytosol] + 2 H+ [extracellular space] + Ferredoxin (oxidized form 4:2) [cytosol]
   Genes: WP_086486611.1 and WP_086486612.1 and WP_086488110.1 and WP_086488577.1 and WP_086488578.1 and WP_086488580.1

33. Sulfur diffusion
   Sulfur [extracellular space] <=> Sulfur [cytosol]
   Genes: none (spontaneous)

34. Thymine transport inout via proton symport
   H+ [extracellular space] + Thymine [extracellular space] <=> H+ [cytosol] + Thymine [cytosol]

35. Zinc transport out via antiport
   Zinc [cytosol] + H+ [extracellular space] + Potassium [extracellular space] => H+ [cytosol] + Potassium [cytosol] + Zinc [extracellular space]
   Genes: WP_086487114.1

Subsystem: Transport